DTDP-L-rhamnose biosynthesis in Bacillus mesophilum

Class: Carbohydrate biosynthesis. Proteins placed by automatic annotation (unreviewed entries).

Member: dTDP-4-dehydrorhamnose 3,5-epimerase (EC 5.1.3.13). Genes: rfbC (F7732_03130, A0A7V7RQ98)
  dTDP-4-dehydro-6-deoxy-alpha-D-glucose = dTDP-4-dehydro-beta-L-rhamnose [RHEA:16969]
Other members. Genes: F7732_03735 (A0A7V7RQH8), rfbD (F7732_03140, A0A7V7V1B4)
